# Nicotinate and nicotinamide metabolism - Mycobacterium senriense
KEGG pathway mser00760
Organism: Mycobacterium senriense (Prokaryotes > Bacteria > Actinomycetota > Mycobacterium)
Genes are placed on KEGG's reference pathway by orthology. The organism may not use every step.
Only part of this genome's gene assignments is listed here.
Class: Metabolism > Metabolism of cofactors and vitamins

[NAD biosynthesis, aspartate => quinolinate => NAD (module M00115, complete in this genome)]
Step 1: L-Aspartate => Iminoaspartate. L-Aspartate + Oxygen <=> Iminoaspartate + Hydrogen peroxide (R00481, EC 1.4.3.16). Catalysed by L-aspartate oxidase: nadB (MTY59_47460).
Step 2: Iminoaspartate => Quinolinate. Quinolinate + 2 H2O + Orthophosphate <=> Iminoaspartate + Glycerone phosphate (R04292, EC 2.5.1.72). Catalysed by quinolinate synthase: nadA (MTY59_47470).
Step 3: Quinolinate => Nicotinate D-ribonucleotide. Nicotinate D-ribonucleotide + Diphosphate + CO2 <=> Quinolinate + 5-Phospho-alpha-D-ribose 1-diphosphate (R03348, EC 2.4.2.19). Catalysed by nicotinate-nucleotide pyrophosphorylase (carboxylating): nadC (MTY59_47450).
Step 4: Nicotinate D-ribonucleotide <=> Deamino-NAD+. ATP + Nicotinate D-ribonucleotide <=> Diphosphate + Deamino-NAD+ (R03005, EC 2.7.7.18). Catalysed by nicotinate-nucleotide adenylyltransferase: nadD (MTY59_35100).
Step 5: Deamino-NAD+ => NAD+. ATP + Deamino-NAD+ + L-Glutamine + H2O <=> AMP + Diphosphate + NAD+ + L-Glutamate (R00257, EC 6.3.5.1). Catalysed by NAD+ synthase (glutamine-hydrolysing): nadE (MTY59_34880).

[Further reactions]
  Succinate semialdehyde => Succinate. Succinate semialdehyde + NAD+ + H2O <=> Succinate + NADH + H+ (R00713, EC 1.2.1.16). Catalysed by succinate-semialdehyde dehydrogenase / glutarate-semialdehyde dehydrogenase: gabD1 (MTY59_11780), gabD2 (MTY59_45120), ssdA (MTY59_45250).
  Succinate semialdehyde => Succinate. Succinate semialdehyde + NADP+ + H2O <=> Succinate + NADPH + H+ (R00714, EC 1.2.1.16, 1.2.1.79). Catalysed by succinate-semialdehyde dehydrogenase / glutarate-semialdehyde dehydrogenase: gabD1, gabD2, ssdA.
  Nicotinate D-ribonucleotide <=> Nicotinate. Nicotinate D-ribonucleotide + Diphosphate + ADP + Orthophosphate <=> Nicotinate + 5-Phospho-alpha-D-ribose 1-diphosphate + ATP + H2O + H+ (R01724, EC 6.3.4.21). Catalysed by nicotinate phosphoribosyltransferase: pncB1 (MTY59_33110).
  Nicotinate D-ribonucleoside <=> Nicotinate. Nicotinate D-ribonucleoside + Orthophosphate <=> Nicotinate + alpha-D-Ribose 1-phosphate + H+ (R02295, EC 2.4.2.1). Catalysed by purine-nucleoside phosphorylase: punA (MTY59_04920).
  Deamino-NAD+ => Nicotinate D-ribonucleotide. Deamino-NAD+ + H2O <=> AMP + Nicotinate D-ribonucleotide (R03004, EC 3.6.1.22, 3.6.1.9). Catalysed by NAD+ diphosphatase: nudC (MTY59_03280); nucleoside triphosphate diphosphatase: MTY59_29790.
  Nicotinamide => Nicotinate. Nicotinamide + H2O <=> Nicotinate + Ammonia (R01268, EC 3.5.1.19). Catalysed by nicotinamidase/pyrazinamidase: pncA (MTY59_40400).
  NAD+ => Nicotinamide D-ribonucleotide. NAD+ + H2O <=> AMP + Nicotinamide D-ribonucleotide (R00103, EC 3.6.1.22, 3.6.1.9). Catalysed by NAD+ diphosphatase: nudC; nucleoside triphosphate diphosphatase: MTY59_29790.
  Nicotinamide D-ribonucleotide <=> NAD+. ATP + Nicotinamide D-ribonucleotide <=> Diphosphate + NAD+ (R00137, EC 2.7.7.18). Catalysed by nicotinate-nucleotide adenylyltransferase: nadD.
  NAD+ => NADP+. ATP + NAD+ <=> ADP + NADP+ (R00104, EC 2.7.1.23). Catalysed by NAD+ kinase: nadK (MTY59_46220).
  NAD+ <=> NADP+. NADPH + NAD+ <=> NADP+ + NADH (R00112, EC 1.6.1.1). Catalysed by NAD(P) transhydrogenase: sthA (MTY59_51860).
  NAD+ => Nicotinamide. NAD+ + Histone N6-acetyl-L-lysine + H2O <=> Nicotinamide + Histone-L-lysine + O-Acetyl-ADP-ribose + H+ (R10633, EC 2.3.1.286). Catalysed by NAD-dependent protein deacetylase/lipoamidase: cobB (MTY59_31170).
  NAD+ => Nicotinamide. NAD+ + Protein N6-acetyl-L-lysine + H2O <=> Nicotinamide + Protein lysine + O-Acetyl-ADP-ribose + H+ (R10634, EC 2.3.1.286). Catalysed by NAD-dependent protein deacetylase/lipoamidase: cobB.
  NAD+ <=> NADP+. NADPH + NAD+ + H+ <=> NADP+ + NADH + H+ (R13176, EC 7.1.1.1). Catalysed by proton-translocating NAD(P)+ transhydrogenase subunit alpha: pntAb (MTY59_13080), pntAa (MTY59_13090); proton-translocating NAD(P)+ transhydrogenase subunit beta: pntB (MTY59_13070).
  Nicotinamide-beta-riboside <=> Nicotinamide. Nicotinamide-beta-riboside + Orthophosphate <=> Nicotinamide + alpha-D-Ribose 1-phosphate (R02294, EC 2.4.2.1). Catalysed by purine-nucleoside phosphorylase: punA.

[Modules complete in this genome]
  NAD biosynthesis, aspartate => quinolinate => NAD (M00115)
